# Protein homeostasis > proteolysis > serine-type peptidase activities > S10-class serine carboxypeptidase (SCPL)

Organism: Malus domestica
Source: MapMan bin assignment (PLAZA 5.0)

Genes assigned to this bin (50):
- MD04G1245700
- MD10G1151200
- MD05G1103100
- MD13G1004500
- MD13G1061200
- MD15G1148300
- MD16G1027500
- MD10G1015500
- MD16G1003300
- MD15G1067200
- MD01G1102600
- MD16G1003100
- MD08G1237800
- MD11G1146500
- MD08G1237600
- MD05G1015400
- MD15G1151600
- MD12G1264200
- MD13G1129200
- MD09G1066700
- MD10G1300000
- MD00G1170000
- MD05G1102900
- MD13G1004200
- MD07G1176500
- MD05G1103600
- MD05G1103800
- MD00G1032400
- MD16G1129200
- MD05G1158200
- MD13G1025000
- MD10G1108700
- MD13G1004300
- MD15G1087300
- MD15G1087200
- MD02G1300900
- MD05G1322000
- MD05G1015500
- MD01G1110700
- MD08G1106600
- MD15G1087400
- MD08G1238200
- MD08G1238400
- MD06G1132500
- MD14G1148900
- MD07G1169500
- MD07G1023100
- MD11G1151400
- MD03G1129600
- MD08G1237700

Identifier: 19.4.2.2
Parent bin: Protein homeostasis > proteolysis > serine-type peptidase activities
